Hydrogen sulfide biosynthesis in Nocardioides kongjuensis

Class: Sulfur metabolism. Proteins placed by automatic annotation (unreviewed entries).

Sub-pathway: sulfite from sulfate
Step 2 of 3: adenylyl-sulfate kinase (EC 2.7.1.25). Genes: cysC (BJ958_003056, A0A852RRL9)
  adenosine 5'-phosphosulfate + ATP = 3'-phosphoadenylyl sulfate + ADP + H(+) [RHEA:24152]
